# Lipopolysaccharide biosynthesis - Sphingobacterium thalpophilum
KEGG pathway stha00540
Organism: Sphingobacterium thalpophilum (Prokaryotes > Bacteria > Bacteroidota > Sphingobacterium)
Derived from the reference map by orthology, which does not show that the pathway is active here.
Class: Metabolism > Glycan biosynthesis and metabolism

Lipopolysaccharide (LPS) is the major component of the outer membrane of Gram-negative bacteria consisting of three domains: a hydrophobic anchor called lipid A, a non-repeating core oligosaccharide (OS) and a repetitive glycan polymer called O-antigen or O-polysaccharide (O-PS). The enzymes for the biosynthesis of lipid A are well conserved among Gram-negative bacterial species. The core OS connecting lipid A with O-antigen is divided into inner and outer parts. Five core types, K-12 and R1-R4, are identified in Escherichia coli, with the common inner part composed of Kdo (ketodeoxyoctulosonic acid) and Hep (heptose) residues and the outer part made of various sugar residues. O-antigen is the most variable part used for serotyping of pathogenic Escherichia coli, where about 170 types are known. All three domains are involved in toxicity, pathogenicity, antimicrobial resistance and other activities.

KDO2-lipid A biosynthesis, Raetz pathway, LpxL-LpxM type (module M00060, partly present):
Step 1: UDP-N-acetyl-alpha-D-glucosamine => UDP-3-O-(3-hydroxytetradecanoyl)-N-acetylglucosamine. (3R)-3-Hydroxytetradecanoyl-[acyl-carrier protein] + UDP-N-acetyl-alpha-D-glucosamine <=> Acyl-carrier protein + UDP-3-O-(3-hydroxytetradecanoyl)-N-acetylglucosamine (R04567, EC 2.3.1.129). Catalysed by UDP-N-acetylglucosamine acyltransferase: lpxA (NCTC11429_01166).
Step 2: UDP-3-O-(3-hydroxytetradecanoyl)-N-acetylglucosamine => UDP-3-O-(3-hydroxytetradecanoyl)-D-glucosamine. UDP-3-O-(3-hydroxytetradecanoyl)-N-acetylglucosamine + H2O <=> UDP-3-O-(3-hydroxytetradecanoyl)-D-glucosamine + Acetate (R04587, EC 3.5.1.108). Catalysed by UDP-3-O-[3-hydroxymyristoyl] N-acetylglucosamine deacetylase / 3-hydroxyacyl-[acyl-carrier-protein] dehydratase: lpxC (NCTC11429_01167).
Step 3: UDP-3-O-(3-hydroxytetradecanoyl)-D-glucosamine => UDP-2,3-bis(3-hydroxytetradecanoyl)glucosamine. UDP-3-O-(3-hydroxytetradecanoyl)-D-glucosamine + (3R)-3-Hydroxytetradecanoyl-[acyl-carrier protein] <=> UDP-2,3-bis(3-hydroxytetradecanoyl)glucosamine + Acyl-carrier protein (R04550, EC 2.3.1.191). Catalysed by UDP-3-O-[3-hydroxymyristoyl] glucosamine N-acyltransferase: lpxD (NCTC11429_01168).
Step 4: UDP-2,3-bis(3-hydroxytetradecanoyl)glucosamine => Lipid X. UDP-2,3-bis(3-hydroxytetradecanoyl)glucosamine + H2O <=> UMP + Lipid X (R04549, EC 3.6.1.54). Catalysed by UDP-2,3-diacylglucosamine hydrolase: lpxH_1 (NCTC11429_00911).
Step 5: UDP-2,3-bis(3-hydroxytetradecanoyl)glucosamine + Lipid X => Lipid A disaccharide. UDP-2,3-bis(3-hydroxytetradecanoyl)glucosamine + Lipid X <=> UDP + Lipid A disaccharide (R04606, EC 2.4.1.182). Catalysed by lipid-A-disaccharide synthase: lpxB (NCTC11429_05079).
Step 6: Lipid A disaccharide => 2,3,2'3'-Tetrakis(3-hydroxytetradecanoyl)-D-glucosaminyl-1,6-beta-D-glucosamine 1,4'-bisphosphate. ATP + Lipid A disaccharide <=> ADP + 2,3,2'3'-Tetrakis(3-hydroxytetradecanoyl)-D-glucosaminyl-1,6-beta-D-glucosamine 1,4'-bisphosphate (R04657, EC 2.7.1.130). Catalysed by tetraacyldisaccharide 4'-kinase: lpxK (NCTC11429_01570).
Step 7: 2,3,2'3'-Tetrakis(3-hydroxytetradecanoyl)-D-glucosaminyl-1,6-beta-D-glucosamine 1,4'-bisphosphate => 3-Deoxy-D-manno-octulosonyl-lipid IV(A). 2,3,2'3'-Tetrakis(3-hydroxytetradecanoyl)-D-glucosaminyl-1,6-beta-D-glucosamine 1,4'-bisphosphate + CMP-3-deoxy-D-manno-octulosonate <=> 3-Deoxy-D-manno-octulosonyl-lipid IV(A) + CMP (R04658, EC 2.4.99.12). Catalysed by 3-deoxy-D-manno-octulosonic-acid transferase: waaA (NCTC11429_01159).
Step 8: 3-Deoxy-D-manno-octulosonyl-lipid IV(A) => KDO2-lipid IVA. 3-Deoxy-D-manno-octulosonyl-lipid IV(A) + CMP-3-deoxy-D-manno-octulosonate <=> KDO2-lipid IVA + CMP (R05074, EC 2.4.99.13). Catalysed by 3-deoxy-D-manno-octulosonic-acid transferase: waaA.
Step 9: KDO2-lipid IVA => Lauroyl-KDO2-lipid IV(A). Reaction R05146. No gene is listed for this step.
Step 10: Lauroyl-KDO2-lipid IV(A) => KDO2-lipid A. Reaction R05075. No gene is listed for this step.

Further reactions:
* 4'-Dephosphorylated 1-PEtN-KDO-lipid A => H. pylori KDO-lipid A. 4'-Dephosphorylated 1-PEtN-KDO-lipid A + H2O <=> H. pylori KDO-lipid A + (R)-3-(Tetradecanoyloxy)hexadecanoic acid (R12204, EC 3.1.1.-). Catalysed by lipid A 3-O-deacylase: NCTC11429_02254.
* KDO2-lipid A => 3'-O-Deacylated KDO2-lipid A. KDO2-lipid A + H2O <=> 3'-O-Deacylated KDO2-lipid A + (R)-3-(Tetradecanoyloxy)tetradecanoic acid (R12196, EC 3.1.1.-). Catalysed by lipid A 3-O-deacylase: NCTC11429_02254.
* 3-Deoxy-D-manno-octulosonyl-lipid IV(A) + CMP-3-deoxy-D-manno-octulosonate <=> Di[3-deoxy-D-manno-octulosonyl]-lipid IV(A) + CMP (R06285, EC 2.4.99.13). Catalysed by 3-deoxy-D-manno-octulosonic-acid transferase: waaA.

Other genes on the map:
* htrB (NCTC11429_00575): Lipid
* NCTC11429_03690: lipid
